Glycine cleavage in Clavibacter michiganensis sub sepedonicus ATCC 33113

Genome GCF_000069225.1 (Actinomycetota); 5 of 5 orthologous groups present.

- GcvP1, Glycine cleavage system protein P (pyridoxal-binding), N-terminal domain (COG0403; EC 1.4.4.2): CMS_RS11000 (WP_012299522.1, 991 aa)
  N(6)-[(R)-lipoyl]-L-lysyl-[glycine-cleavage complex H protein] + glycine + H(+) = N(6)-[(R)-S(8)-aminomethyldihydrolipoyl]-L-lysyl-[glycine-cleavage complex H protein] + CO2
- GcvP2, Glycine cleavage system protein P (pyridoxal-binding), C-terminal domain (COG1003; EC 1.4.4.2): CMS_RS11000 (WP_012299522.1, 991 aa)
  N(6)-[(R)-lipoyl]-L-lysyl-[glycine-cleavage complex H protein] + glycine + H(+) = N(6)-[(R)-S(8)-aminomethyldihydrolipoyl]-L-lysyl-[glycine-cleavage complex H protein] + CO2
- GcvT, Glycine cleavage system protein T (aminomethyltransferase) (COG0404; EC 2.1.2.10): CMS_RS11010 (WP_012299524.1, 399 aa)
  N(6)-[(R)-S(8)-aminomethyldihydrolipoyl]-L-lysyl-[protein] + (6S)-5,6,7,8-tetrahydrofolate = N(6)-[(R)-dihydrolipoyl]-L-lysyl-[protein] + (6R)-5,10-methylene-5,6,7,8-tetrahydrofolate + NH4(+)
- GcvH, Glycine cleavage system protein H (lipoate-binding) (COG0509): CMS_RS11005 (WP_012299523.1, 123 aa)
- Lpd, Dihydrolipoyl dehydrogenase (COG1249; EC 1.8.1.4): CMS_RS03040 (WP_041464347.1, 480 aa), CMS_RS06685 (WP_041464925.1, 486 aa), CMS_RS07200 (WP_012298831.1, 477 aa), CMS_RS08085 (WP_012298991.1, 457 aa), CMS_RS11430 (WP_012299600.1, 487 aa)
  N(6)-[(R)-dihydrolipoyl]-L-lysyl-[protein] + NAD(+) = N(6)-[(R)-lipoyl]-L-lysyl-[protein] + NADH + H(+)
